EMBL GEMs Legionella spiritensis Mt St Helens 9: Murein Biosynthesis
Organism: Legionella spiritensis Mt St Helens 9
12 reactions and 7 genes.
The model file names no subsystems; reactions are grouped by the subsystem or pathway that their identifiers have in BiGG, VMH, KEGG or MetaCyc, so a group may be only a fragment of its pathway.

1. Murein D,D-carboxypeptidase (murein5p3p) (periplasm) (MDDCP5pp), EC 3.4.16.4
   H2O + Two linked disacharide pentapeptide and tripeptide murein units (uncrosslinked, middle of chain) → D-Alanine + Two linked disacharide tetrapeptide and tripeptide murein units (uncrosslinked, middle of chain)  (periplasm)
   Genes: WP_058482734.1 or WP_058483558.1

2. Murein L,D-carboxypeptidase (murein4p3p) (periplasm) (MLDCP2Bpp), EC 3.4.17.13
   H2O + Two linked disacharide tetrapeptide and tripeptide murein units (uncrosslinked, middle of chain) → D-Alanine + Two linked disacharide tripeptide murein units (uncrosslinked, middle of chain)  (periplasm)

3. Murein polymerizing transglycosylase (MPTG)
   2 Undecaprenyl-diphospho-N-acetylmuramoyl-(N-acetylglucosamine)-L-ala-D-glu-meso-2,6-diaminopimeloyl-D-ala-D-ala [cytosol] → 2 H+ [cytosol] + 2 Undecaprenyl diphosphate [cytosol] + Two linked disacharide pentapeptide murein units (uncrosslinked, middle of chain) [periplasm]
   Genes: WP_058482070.1 or WP_058482987.1 or (WP_058482070.1 and WP_058482128.1) or (WP_058482128.1 and WP_058482987.1)

4. Murein crosslinking transpeptidase 1A:(A2pm->D-ala) (periplasm) (MCTP1App)
   Two linked disacharide pentapeptide murein units (uncrosslinked, middle of chain) → D-Alanine + Two disacharide linked murein units, pentapeptide crosslinked tetrapeptide (A2pm->D-ala) (middle of chain)  (periplasm)
   Genes: WP_058482444.1 or WP_058482987.1 or WP_058483576.1

5. Murein D,D-carboxypeptidase (murein5px4p) (periplasm) (MDDCP1pp), EC 3.4.16.4
   H2O + Two disacharide linked murein units, pentapeptide crosslinked tetrapeptide (A2pm->D-ala) (middle of chain) → D-Alanine + Two disacharide linked murein units, tetrapeptide corsslinked tetrapeptide (A2pm->D-ala) (middle of chain)  (periplasm)
   Genes: WP_058482734.1 or WP_058483558.1

6. Murein crosslinking transpeptidase 1B:(A2pm->A2pm) (periplasm) (MCTP1Bpp)
   Two linked disacharide pentapeptide murein units (uncrosslinked, middle of chain) → D-Alanyl-D-alanine + Two disacharide linked murein units, pentapeptide corsslinked tripeptide (A2pm->A2pm) (middle of chain)  (periplasm)
   Genes: WP_058482987.1

7. Murein D,D-carboxypeptidase (murein5p5p) (periplasm) (MDDCP3pp), EC 3.4.16.4
   H2O + Two linked disacharide pentapeptide murein units (uncrosslinked, middle of chain) → D-Alanine + Two linked disacharide pentapeptide and tetrapeptide murein units (uncrosslinked, middle of chain)  (periplasm)
   Genes: WP_058482734.1 or WP_058483558.1

8. Murein D,D-carboxypeptidase (murein5p4p) (periplasm) (MDDCP4pp), EC 3.4.16.4
   H2O + Two linked disacharide pentapeptide and tetrapeptide murein units (uncrosslinked, middle of chain) → D-Alanine + Two linked disacharide tetrapeptide murein units (uncrosslinked, middle of chain)  (periplasm)
   Genes: WP_058482734.1 or WP_058483558.1

9. Murein L,D-carboxypeptidase (murein4p4p) (periplasm) (MLDCP1Bpp), EC 3.4.17.13
   H2O + Two linked disacharide tetrapeptide murein units (uncrosslinked, middle of chain) → D-Alanine + Two linked disacharide tetrapeptide and tripeptide murein units (uncrosslinked, middle of chain)  (periplasm)

10. Murein polymerizing transglycosylase 2 (three linked units) (MPTG2)
   Undecaprenyl-diphospho-N-acetylmuramoyl-(N-acetylglucosamine)-L-ala-D-glu-meso-2,6-diaminopimeloyl-D-ala-D-ala [cytosol] + Two linked disacharide pentapeptide murein units (uncrosslinked, middle of chain) [periplasm] → H+ [cytosol] + Undecaprenyl diphosphate [cytosol] + Three linked disacharide pentapeptide murein units (uncrosslinked, middle of chain) [periplasm]
   Genes: WP_058482070.1 or WP_058482987.1 or (WP_058482070.1 and WP_058482128.1) or (WP_058482128.1 and WP_058482987.1)

11. Murein crosslinking transpeptidase 1A:(A2pm->D-ala) (periplasm) (MCTP2App)
   Three linked disacharide pentapeptide murein units (uncrosslinked, middle of chain) → 2 D-Alanine + Three disacharide linked murein units (pentapeptide crosslinked tetrapeptide (A2pm->D-ala) tetrapeptide corsslinked tetrapeptide (A2pm->D-ala)) (middle of chain)  (periplasm)
   Genes: WP_058482444.1 or WP_058482987.1 or WP_058483576.1

12. Murein D,D-carboxypeptidase (murein5px4px4p) (periplasm) (MDDCP2pp), EC 3.4.16.4
   H2O + Three disacharide linked murein units (pentapeptide crosslinked tetrapeptide (A2pm->D-ala) tetrapeptide corsslinked tetrapeptide (A2pm->D-ala)) (middle of chain) → D-Alanine + Three disacharide linked murein units (tetrapeptide crosslinked tetrapeptide (A2pm->D-ala) & tetrapeptide corsslinked tetrapeptide (A2pm->D-ala)) (middle of chain)  (periplasm)
   Genes: WP_058482734.1 or WP_058483558.1

Genes: WP_058482444.1, WP_058482987.1, WP_058483576.1, WP_058482734.1, WP_058483558.1, WP_058482070.1, WP_058482128.1